L-arginine biosynthesis in Acinetobacter piscicola

Class: Amino-acid biosynthesis. Proteins placed by automatic annotation (unreviewed entries).

Sub-pathway: N(2)-acetyl-L-ornithine from L-glutamate
Step 1 of 4: amino-acid N-acetyltransferase (EC 2.3.1.1). Genes: argA (G0028_18645, A0A7S6VZF8)
  L-glutamate + acetyl-CoA = N-acetyl-L-glutamate + CoA + H(+) [RHEA:24292]
Step 1 of 4: amino-acid N-acetyltransferase (EC 2.3.1.1); glutamate N-acetyltransferase (EC 2.3.1.35). Genes: argJ (G0028_15145, A0A7S7AIJ0)
  L-glutamate + acetyl-CoA = N-acetyl-L-glutamate + CoA + H(+) [RHEA:24292]
  N(2)-acetyl-L-ornithine + L-glutamate = N-acetyl-L-glutamate + L-ornithine [RHEA:15349]
Step 2 of 4: acetylglutamate kinase (EC 2.7.2.8). Genes: argB (G0028_03930, A0A4Q4GW29)
  N-acetyl-L-glutamate + ATP = N-acetyl-L-glutamyl 5-phosphate + ADP [RHEA:14629]
Step 3 of 4: N-acetyl-gamma-glutamyl-phosphate reductase (EC 1.2.1.38). Genes: argC (G0028_08940, A0A7S6VZV8)
  N-acetyl-L-glutamate 5-semialdehyde + phosphate + NADP(+) = N-acetyl-L-glutamyl 5-phosphate + NADPH + H(+) [RHEA:21588]
Step 4 of 4: acetylornithine transaminase (EC 2.6.1.11). Genes: argD (G0028_13010, A0A4V1W114)
  N(2)-acetyl-L-ornithine + 2-oxoglutarate = N-acetyl-L-glutamate 5-semialdehyde + L-glutamate [RHEA:18049]

Sub-pathway: carbamoyl phosphate from bicarbonate
Step 1 of 1: carbamoyl-phosphate synthase (glutamine-hydrolyzing) (EC 6.3.5.5). Genes: carA (G0028_13530, A0A4Q4GU19)
  hydrogencarbonate + L-glutamine + 2 ATP + H2O = carbamoyl phosphate + L-glutamate + 2 ADP + phosphate + 2 H(+) [RHEA:18633]
  L-glutamine + H2O = L-glutamate + NH4(+) [RHEA:15889]
Step 1 of 1: carbamoyl-phosphate synthase (glutamine-hydrolyzing) (EC 6.3.5.5); carbamoyl-phosphate synthase (ammonia) (EC 6.3.4.16). Genes: carB (G0028_13535, A0A4Q4GU75)
  hydrogencarbonate + L-glutamine + 2 ATP + H2O = carbamoyl phosphate + L-glutamate + 2 ADP + phosphate + 2 H(+) [RHEA:18633]
  hydrogencarbonate + NH4(+) + 2 ATP = carbamoyl phosphate + 2 ADP + phosphate + 2 H(+) [RHEA:18029]

Sub-pathway: L-arginine from L-ornithine and carbamoyl phosphate
Step 2 of 3: argininosuccinate synthase (EC 6.3.4.5). Genes: argG (G0028_05165, A0A7S6VUV1)
  L-citrulline + L-aspartate + ATP = 2-(N(omega)-L-arginino)succinate + AMP + diphosphate + H(+) [RHEA:10932]
Step 3 of 3: argininosuccinate lyase (EC 4.3.2.1). Genes: argH (G0028_01960, A0A4Q4GW81)
  2-(N(omega)-L-arginino)succinate = fumarate + L-arginine [RHEA:24020]
